MapMan bin: Multi-process regulation > phosphatidylinositol and inositol phosphate system > degradation > myo-inositol-1-phosphate phosphatase
Species: Panicum hallii
Database: MapMan bin assignment (PLAZA 5.0)
Identifier: 27.5.2.1
Parent bin: Multi-process regulation > phosphatidylinositol and inositol phosphate system > degradation

Genes assigned to this bin (1):
- Pahal.9G174800
